Histidine metabolism in Rhinopithecus roxellana
Subsystem of 61622 (GEMsforTrophicLevels), a genome-scale metabolic model of Rhinopithecus roxellana. It holds 20 reactions and 58 genes.

- acetylcarnosine + CoA + H+ ⇌ acetyl-CoA + carnosine in the cytosol. HMR_4426 (EC 2.3.1.88), encoded by NAA15 or NAA11 or NAA20 or NAA60 or NAA10 or NAA30. PMID 9916263, 11390029, 1127438.
- acetyl-CoA + S-[2-carboxy-1-(1H-imidazol-4-yl)ethyl]-L-cysteine → CoA + H+ + N-acetyl-S-[2-carboxy-1-(1H-imidazol-4-yl)ethyl]-L-cysteine in the cytosol. HMR_5338 (EC 2.3.1.199), encoded by ELOVL7 or ELOVL1 or ELOVL4 or ELOVL2 or ELOVL5 or ELOVL3 or ELOVL6. PMID 8898873, 11669511.
- H2O + N-acetyl-S-[2-carboxy-1-(1H-imidazol-4-yl)ethyl]-L-cysteine ⇌ acetate + S-[2-carboxy-1-(1H-imidazol-4-yl)ethyl]-L-cysteine in the cytosol. HMR_5339 (EC 3.5.1.-), encoded by SIRT6 or NAAA or NTAQ1 or SIRT5 or OARD1 or NTAN1 or SIRT1 or ACER3 or SIRT3 or LOC104678657 or ACY3 or ENSRROG00000042883 or SIRT2 or MACROD1 or ENSRROG00000045221 or SIRT7. PMID 11669511, 8898873.
- 2 H2O + S-[2-carboxy-1-(1H-imidazol-4-yl)ethyl]glutathione ⇌ glutamate + glycine + S-[2-carboxy-1-(1H-imidazol-4-yl)ethyl]-L-cysteine in the cytosol. HMR_5336 (EC 3.5.1.-), encoded by SIRT6 or NAAA or NTAQ1 or SIRT5 or OARD1 or NTAN1 or SIRT1 or ACER3 or SIRT3 or LOC104678657 or ACY3 or ENSRROG00000042883 or SIRT2 or MACROD1 or ENSRROG00000045221 or SIRT7.
- 5-formiminotetrahydrofolate + glutamate ⇌ H+ + N-formimino-L-glutamate + THF in the cytosol. HMR_4658 (EC 2.1.2.5), encoded by FTCD. PMID 10773664, 13672973, 14697341, 15272307, 7050870, 9677387.
- H2O + S-[2-carboxy-1-(1H-imidazol-4-yl)ethyl]-L-cysteine → NH4+ + S-[2-carboxy-1-(1H-imidazol-4-yl)ethyl]-3-thiolactate in the cytosol. HMR_5340 (EC 3.5.1.-), encoded by SIRT6 or NAAA or NTAQ1 or SIRT5 or OARD1 or NTAN1 or SIRT1 or ACER3 or SIRT3 or LOC104678657 or ACY3 or ENSRROG00000042883 or SIRT2 or MACROD1 or ENSRROG00000045221 or SIRT7. PMID 11669511.
- H2O + imidazole-4-acetaldehyde + NAD+ → 2 H+ + imidazole-4-acetate + NADH in the mitochondria. HMR_8786 (EC 1.2.1.4, 1.2.1.5), encoded by ALDH1B1 or ALDH2 or ALDH7A1 or LOC104659875.
- 4-aminobutyrate + ATP + histidine → AMP + H+ + homocarnosine + PPi in the cytosol. Formation of homocarnosine (EC 6.3.2.11), encoded by CARNS1. PMID 448355, 487087.
- H2O + homocarnosine → 4-aminobutyrate + histidine in the cytosol. Hydrolysis of homocarnosine (EC 3.4.13.18, 3.4.13.20), encoded by CNDP2 or CNDP1. PMID 2334521, 4026801.
- H+ + histidine → CO2 + histamine in the cytosol. HMR_4428 (EC 4.1.1.22, 4.1.1.28), encoded by HDC or DDC. PMID 11513473, 6778871.
- histamine + SAM → H+ + N-methylhistamine + SAH in the cytosol. HMR_4429 (EC 2.1.1.8), encoded by HNMT.
- H2O + N-methylhistamine + O2 → H+ + H2O2 + methylimidazole-acetaldehyde + NH3 in the cytosol. HMR_4430 (EC 1.4.3.4), encoded by AOC2 or ENSRROG00000029395 or MAOA or MAOB or AOC1.
- H2O + methylimidazole-acetaldehyde + NAD+ → 2 H+ + methylimidazoleacetic acid + NADH in the cytosol. HMR_4431 (EC 1.2.1.5), encoded by ALDH3A1 or ALDH1A3 or ALDH3B2 or ALDH3B1.
- H2O + histamine + O2 → H+ + H2O2 + imidazole-4-acetaldehyde + NH3 in the cytosol. HMR_8783 (EC 1.4.3.6, 1.4.3.21, 1.4.3.22), encoded by AOC2 or ENSRROG00000029395 or AOC1.
- H2O + imidazole-4-acetaldehyde + NAD+ → 2 H+ + imidazole-4-acetate + NADH in the cytosol. HMR_8784 (EC 1.2.1.3), encoded by ALDH1B1 or ALDH2 or ALDH7A1 or ALDH3A2 or ALDH9A1 or LOC104659875.
- histidine → H+ + NH3 + urocanate in the cytosol. HMR_4437 (EC 4.3.1.3), encoded by HAL. PMID 9432011.
- H2O + urocanate → 4-imidazolone-5-propanoate in the cytosol. HMR_4712 (EC 4.2.1.49), encoded by UROC1. PMID 14702039.
- 4-imidazolone-5-propanoate + H2O → H+ + N-formimino-L-glutamate in the cytosol. HMR_4660 (EC 3.5.2.7), encoded by AMDHD1. PMID 13739526, 13914653.
- GSH + urocanate ⇌ S-[2-carboxy-1-(1H-imidazol-4-yl)ethyl]glutathione in the cytosol. HMR_5337 (EC 2.5.1.-), encoded by UBIAD1 or LOC104667954 or DHDDS or ARID4B. PMID 11669511.
- histidine + SAM ⇌ H+ + SAH + 3-Methylhistidine in the cytosol. Formation of Methyl-Histidine (EC 2.1.1.-), no gene assigned. PMID 21962087.

Genes: CARNS1, CNDP2, CNDP1, NAA15, NAA11, NAA20, NAA60, NAA10, NAA30, HDC, DDC, HNMT, AOC2, ENSRROG00000029395, MAOA, MAOB, AOC1, ALDH3A1, ALDH1A3, ALDH3B2, ALDH3B1, HAL, FTCD, AMDHD1, UROC1, SIRT6, NAAA, NTAQ1, SIRT5, OARD1, NTAN1, SIRT1, ACER3, SIRT3, LOC104678657, ACY3, ENSRROG00000042883, SIRT2, MACROD1, ENSRROG00000045221, SIRT7, UBIAD1, LOC104667954, DHDDS, ARID4B, ELOVL7, ELOVL1, ELOVL4, ELOVL2, ELOVL5, ELOVL3, ELOVL6, ALDH1B1, ALDH2, ALDH7A1, ALDH3A2, ALDH9A1, LOC104659875